MapMan bin: External stimuli response > gravity > sensing and signalling > transcription factor (SHR)
Species: Panicum hallii
Database: MapMan bin assignment (PLAZA 5.0)
Identifier: 26.3.1.4
Parent bin: External stimuli response > gravity > sensing and signalling

Genes assigned to this bin (2):
- Pahal.2G431000
- Pahal.9G417400
